RNA processing > organelle machinery > pre-mRNA splicing > plastidial RNA splicing > group-II intron splicing > splicing factor (mTERF4)
Fragaria vesca, MapMan bin assignment (PLAZA 5.0)

Identifier: 16.11.4.1.1.6
Parent bin: RNA processing > organelle machinery > pre-mRNA splicing > plastidial RNA splicing > group-II intron splicing

Genes assigned to this bin (1):
- FvH4_2g24160
